Pathway: Mycolic acid biosynthesis - Sediminicoccus rosea
KEGG pathway srf00074
Organism: Sediminicoccus rosea (Prokaryotes > Bacteria > Alphaproteobacteria > Sediminicoccus)
Derived from the reference map by orthology, which does not show that the pathway is active here.
Class: Metabolism > Lipid metabolism

Reactions:
* Malonyl-CoA + Acyl-carrier protein => Malonyl-[acyl-carrier protein]. Malonyl-CoA + Acyl-carrier protein <=> CoA + Malonyl-[acyl-carrier protein] (R01626, EC 2.3.1.39). Catalysed by [acyl-carrier-protein] S-malonyltransferase: fabD (LHU95_23055).
* Apo-[acyl-carrier protein] => Acyl-carrier protein. CoA + Apo-[acyl-carrier protein] <=> Adenosine 3',5'-bisphosphate + Acyl-carrier protein (R01625, EC 2.7.8.7). Catalysed by holo-[acyl-carrier protein] synthase: acpS (LHU95_17150).

Other genes on the map:
* LHU95_02570: phosphopantetheine-binding protein [K02078]
* LHU95_19450: acyl carrier protein [K02078]
